# Vesicle trafficking > post-Golgi trafficking > vesicle tethering > RAB-GTPase membrane association > RAB-GTPase geranylgeranyltransferase (RGT) complex > subunit alpha

Organism: Salvia bowleyana
Source: MapMan bin assignment (PLAZA 5.0)

Genes assigned to this bin (2):
- SalBow4G2331
- SalBow4G1793

Identifier: 22.3.4.4.1.1
Parent bin: Vesicle trafficking > post-Golgi trafficking > vesicle tethering > RAB-GTPase membrane association > RAB-GTPase geranylgeranyltransferase (RGT) complex
